# developmental and epileptic encephalopathy 92

Organism: Mus musculus
Source: Rat Genome Database disease ontology annotations
Evidence codes: ISO sequence orthology

A developmental and epileptic encephalopathy characterized by onset of seizures in infancy or early childhood, global developmental delay and variable intellectual disability that has material basis in heterozygous mutation in the GABRB2 gene on chromosome 5q34.

Genes annotated directly (2):
- Kmt2c (lysine (K)-specific methyltransferase 2C): ISO from ClinVar PMID:25741868
- Gabrb2 (gamma-aminobutyric acid type A receptor subunit beta 2): ISO from OMIM; ISO from ClinVar PMID:25741868

Identifier: DOID:0080471
Synonyms: DEE92; IECEE2; infantile or early childhood epileptic encephalopathy 2
Parent terms: is a autosomal dominant disease; is a developmental and epileptic encephalopathy
